Solute transport > primary active transport > VHP PPase family > proton-translocating pyrophosphatase (VHP2)
Lupinus albus, MapMan bin assignment (PLAZA 5.0)

Identifier: 24.1.4.2
Parent bin: Solute transport > primary active transport > VHP PPase family

Genes assigned to this bin (2):
- Lalb_Chr04g0264811
- Lalb_Chr01g0011621
